Organism: Granulosicoccus antarcticus IMCC3135, genome GCF_002215215.1 (Gammaproteobacteria); 15 of 15 orthologous groups of one pathway present.

- AccA, Acetyl-CoA carboxylase alpha subunit (COG0825; EC 6.4.1.2): IMCC3135_RS23520 (WP_088919816.1, 320 aa)
- AccB, Biotin carboxyl carrier protein (COG0511): IMCC3135_RS06485 (WP_088916863.1, 151 aa)
- AccC, Biotin carboxylase (COG0439; EC 6.3.4.14): IMCC3135_RS06490 (WP_088916864.1, 450 aa)
- AccD, Acetyl-CoA carboxylase beta subunit (COG0777; EC 6.4.1.2): IMCC3135_RS26100 (WP_088922085.1, 297 aa)
- FabD, Malonyl CoA-acyl carrier protein transacylase (COG0331; EC 2.3.1.39): IMCC3135_RS23715 (WP_236994646.1, 324 aa)
- FabH, 3-oxoacyl-[acyl-carrier-protein] synthase III (COG0332; EC 2.3.1.41;EC 2.3.1.180): IMCC3135_RS13220 (WP_269467050.1, 383 aa), IMCC3135_RS21555 (WP_088919473.1, 323 aa), IMCC3135_RS23860 (WP_205737690.1, 339 aa)
- FabG, 3-oxoacyl-[acyl-carrier-protein] reductase (COG1028; EC 1.1.1.100): IMCC3135_RS00785 (WP_088915839.1, 255 aa), IMCC3135_RS02980 (WP_088916232.1, 202 aa), IMCC3135_RS03925 (WP_088916403.1, 251 aa), IMCC3135_RS04525 (WP_088916514.1, 260 aa), IMCC3135_RS04585 (WP_088916526.1, 248 aa), IMCC3135_RS05495 (WP_088916689.1, 225 aa), IMCC3135_RS06830 (WP_088916927.1, 250 aa), IMCC3135_RS07135 (WP_088916982.1, 262 aa), IMCC3135_RS08995 (WP_088917299.1, 251 aa), IMCC3135_RS09600 (WP_088917409.1, 256 aa), IMCC3135_RS09640 (WP_088917416.1, 257 aa), IMCC3135_RS10640 (WP_088917584.1, 253 aa), IMCC3135_RS11590 (WP_088917752.1, 241 aa), IMCC3135_RS11605 (WP_088917755.1, 290 aa), IMCC3135_RS12000 (WP_088917825.1, 248 aa), IMCC3135_RS12445 (WP_088917909.1, 247 aa), IMCC3135_RS13185 (WP_088918043.1, 251 aa), IMCC3135_RS13835 (WP_088921841.1, 251 aa), IMCC3135_RS13900 (WP_088918174.1, 255 aa), IMCC3135_RS13930 (WP_088918180.1, 254 aa), IMCC3135_RS14235 (WP_088921850.1, 245 aa), IMCC3135_RS14405 (WP_088918263.1, 252 aa), IMCC3135_RS15350 (WP_088918427.1, 261 aa), IMCC3135_RS15935 (WP_088918530.1, 233 aa), IMCC3135_RS16435 (WP_088918612.1, 250 aa), IMCC3135_RS16475 (WP_205738085.1, 252 aa), IMCC3135_RS16565 (WP_088918634.1, 282 aa), IMCC3135_RS16775 (WP_205738095.1, 324 aa), IMCC3135_RS16875 (WP_088918677.1, 248 aa), IMCC3135_RS18040 (WP_088918871.1, 265 aa), IMCC3135_RS19505 (WP_088919129.1, 260 aa), IMCC3135_RS19980 (WP_249776155.1, 258 aa), IMCC3135_RS20440 (WP_169727498.1, 255 aa), IMCC3135_RS20665 (WP_088919320.1, 700 aa), IMCC3135_RS21075 (WP_088919392.1, 258 aa), IMCC3135_RS22885 (WP_088919702.1, 250 aa), IMCC3135_RS23710 (WP_088919845.1, 250 aa), IMCC3135_RS25600 (WP_088920172.1, 264 aa), IMCC3135_RS25730 (WP_088920193.1, 250 aa), IMCC3135_RS27810 (WP_205737742.1, 261 aa), IMCC3135_RS30790 (WP_088921078.1, 239 aa), IMCC3135_RS32665 (WP_157736496.1, 337 aa), IMCC3135_RS32880 (WP_088921447.1, 242 aa), IMCC3135_RS33665 (WP_088921575.1, 241 aa), IMCC3135_RS34015 (WP_157735914.1, 78 aa), IMCC3135_RS34745 (WP_236994798.1, 103 aa)
- FabA, 3-hydroxymyristoyl/3-hydroxydecanoyl-[acyl carrier protein] dehydratase (COG0764; EC 4.2.1.59): IMCC3135_RS06455 (WP_241389405.1, 176 aa), IMCC3135_RS25185 (WP_088920105.1, 147 aa), IMCC3135_RS33615 (WP_088921565.1, 573 aa)
- FabI, Enoyl-[acyl-carrier-protein] reductase (COG0623; EC 1.3.1.9): IMCC3135_RS23175 (WP_088919754.1, 253 aa), IMCC3135_RS25260 (WP_088920119.1, 261 aa)
- FabB, 3-oxoacyl-[acyl-carrier-protein] synthase (COG0304; EC 2.3.1.41): IMCC3135_RS06460 (WP_088916858.1, 404 aa), IMCC3135_RS13250 (WP_088918053.1, 380 aa), IMCC3135_RS23700 (WP_205738161.1, 409 aa), IMCC3135_RS33360 (WP_088921522.1, 340 aa), IMCC3135_RS33655 (WP_088921573.1, 392 aa), IMCC3135_RS33670 (WP_236994716.1, 420 aa)
- PaaJ, Acetyl-CoA acetyltransferase (COG0183; EC 2.3.1.9): IMCC3135_RS03490 (WP_088916323.1, 367 aa), IMCC3135_RS11585 (WP_269467052.1, 392 aa), IMCC3135_RS15065 (WP_088918376.1, 391 aa), IMCC3135_RS16595 (WP_236994799.1, 414 aa), IMCC3135_RS16640 (WP_088918648.1, 401 aa), IMCC3135_RS18995 (WP_088919039.1, 393 aa), IMCC3135_RS26320 (WP_169727591.1, 395 aa), IMCC3135_RS26990 (WP_088920419.1, 425 aa), IMCC3135_RS31555 (WP_088921209.1, 392 aa), IMCC3135_RS33540 (WP_088922220.1, 401 aa)
- FadB, 3-hydroxyacyl-CoA dehydrogenase (COG1250; EC 1.1.1.35): IMCC3135_RS07005 (WP_088916958.1, 764 aa), IMCC3135_RS12580 (WP_088917933.1, 524 aa), IMCC3135_RS15060 (WP_088918375.1, 698 aa), IMCC3135_RS16600 (WP_088918641.1, 505 aa), IMCC3135_RS16605 (WP_088918642.1, 707 aa), IMCC3135_RS16890 (WP_088918680.1, 313 aa), IMCC3135_RS17465 (WP_088921905.1, 497 aa), IMCC3135_RS18035 (WP_088918870.1, 308 aa), IMCC3135_RS26995 (WP_088920420.1, 654 aa), IMCC3135_RS31560 (WP_088921210.1, 724 aa), IMCC3135_RS33490 (WP_236994859.1, 702 aa)
- CaiD, Enoyl-CoA hydratase/carnithine racemase (COG1024; EC 4.2.1.17;EC 4.2.1.149): IMCC3135_RS04240 (WP_088916462.1, 259 aa), IMCC3135_RS07005 (WP_088916958.1, 764 aa), IMCC3135_RS12400 (WP_088917902.1, 284 aa), IMCC3135_RS12590 (WP_088917935.1, 262 aa), IMCC3135_RS13820 (WP_088918159.1, 362 aa), IMCC3135_RS13830 (WP_088918161.1, 260 aa), IMCC3135_RS14415 (WP_088918265.1, 269 aa), IMCC3135_RS15060 (WP_088918375.1, 698 aa), IMCC3135_RS15080 (WP_088918379.1, 266 aa), IMCC3135_RS16605 (WP_088918642.1, 707 aa), IMCC3135_RS16615 (WP_236994800.1, 283 aa), IMCC3135_RS16625 (WP_088918646.1, 266 aa), IMCC3135_RS16630 (WP_088918647.1, 243 aa), IMCC3135_RS26330 (WP_088920299.1, 260 aa), IMCC3135_RS26720 (WP_088920371.1, 270 aa), IMCC3135_RS26950 (WP_088920411.1, 256 aa), IMCC3135_RS26995 (WP_088920420.1, 654 aa), IMCC3135_RS27355 (WP_088920483.1, 261 aa), IMCC3135_RS30815 (WP_157736427.1, 250 aa), IMCC3135_RS31560 (WP_088921210.1, 724 aa), IMCC3135_RS33490 (WP_236994859.1, 702 aa), IMCC3135_RS33550 (WP_088921556.1, 263 aa)
- CaiA, Acyl-CoA dehydrogenase (COG1960; EC 1.3.99.-): IMCC3135_RS10635 (WP_088921793.1, 102 aa), IMCC3135_RS11025 (WP_088917647.1, 387 aa), IMCC3135_RS12585 (WP_088917934.1, 387 aa), IMCC3135_RS13815 (WP_088918158.1, 381 aa), IMCC3135_RS13840 (WP_088918162.1, 400 aa), IMCC3135_RS14420 (WP_088918266.1, 389 aa), IMCC3135_RS15070 (WP_088918377.1, 398 aa), IMCC3135_RS15075 (WP_088918378.1, 377 aa), IMCC3135_RS16560 (WP_205738090.1, 414 aa), IMCC3135_RS16665 (WP_205738093.1, 552 aa), IMCC3135_RS19375 (WP_088919108.1, 403 aa), IMCC3135_RS21705 (WP_088919497.1, 387 aa), IMCC3135_RS23105 (WP_088919743.1, 806 aa), IMCC3135_RS26960 (WP_088920413.1, 594 aa), IMCC3135_RS31570 (WP_088921212.1, 599 aa)
- AcpP, Acyl carrier protein (COG0236): IMCC3135_RS06915 (WP_088916942.1, 901 aa), IMCC3135_RS23350 (WP_088919787.1, 86 aa), IMCC3135_RS23705 (WP_088919844.1, 80 aa), IMCC3135_RS33600 (WP_088921563.1, 89 aa), IMCC3135_RS33605 (WP_236994715.1, 93 aa)

Pathway or system: Fatty acids biosynthesis.
